Acetyl-CoA biosynthesis in Listeria grandensis FSL F6-0971

Class: Metabolic intermediate biosynthesis. Proteins placed by automatic annotation (unreviewed entries).

Sub-pathway: acetyl-CoA from acetate
Step 1 of 2: acetate kinase (EC 2.7.2.1). Genes: ackA (PGRAN_10118, W7BRZ9)
  acetate + ATP = acetyl phosphate + ADP [RHEA:11352]
